Protein lipoylation via endogenous pathway in Lentzea tibetensis

Class: Protein modification. Proteins placed by automatic annotation (unreviewed entries).

Sub-pathway: protein N(6)-(lipoyl)lysine from octanoyl-[acyl-carrier-protein]
Step 1 of 2: lipoyl(octanoyl) transferase (EC 2.3.1.181). Genes: lipB (FKR81_26660, A0A563ENL0)
  octanoyl-[ACP] + L-lysyl-[protein] = N(6)-octanoyl-L-lysyl-[protein] + holo-[ACP] + H(+) [RHEA:17665]
Step 2 of 2: lipoyl synthase (EC 2.8.1.8). Genes: lipA (FKR81_26590, A0A563ENL5)
  [[Fe-S] cluster scaffold protein carrying a second [4Fe-4S](2+) cluster] + N(6)-octanoyl-L-lysyl-[protein] + 2 oxidized [2Fe-2S]-[ferredoxin] + 2 S-adenosyl-L-methionine + 4 H(+) = [[Fe-S] cluster scaffold protein] + N(6)-[(R)-dihydrolipoyl]-L-lysyl-[protein] + 4 Fe(3+) + 2 hydrogen sulfide + 2 5'-deoxyadenosine + 2 L-methionine + 2 reduced [2Fe-2S]-[ferredoxin] [RHEA:16585]
